L-leucine biosynthesis in Candidatus Macondimonas diazotrophica

Class: Amino-acid biosynthesis. Proteins placed by automatic annotation (unreviewed entries).

Sub-pathway: L-leucine from 3-methyl-2-oxobutanoate
Step 1 of 4: 2-isopropylmalate synthase (EC 2.3.3.13). Genes: leuA (E4680_12175, A0A4Z0F7R8), leuA (E4680_06810, A0A4Z0F9A7)
  3-methyl-2-oxobutanoate + acetyl-CoA + H2O = (2S)-2-isopropylmalate + CoA + H(+) [RHEA:21524]
Step 2 of 4: 3-isopropylmalate dehydratase (EC 4.2.1.33). Genes: leuD (E4680_02815, A0A4Z0FAG6), leuC (E4680_02810, A0A4Z0FBT0)
  (2R,3S)-3-isopropylmalate = (2S)-2-isopropylmalate [RHEA:32287]
Step 3 of 4: 3-isopropylmalate dehydrogenase (EC 1.1.1.85). Genes: leuB (E4680_02820, A0A4Z0FC75)
  (2R,3S)-3-isopropylmalate + NAD(+) = 4-methyl-2-oxopentanoate + CO2 + NADH [RHEA:32271]
Step 4 of 4: branched-chain-amino-acid transaminase (EC 2.6.1.42). Genes: ilvE (E4680_09420, A0A4Z0F7L4), ilvE (E4680_01330, A0A4Z0FCE1)
  L-leucine + 2-oxoglutarate = 4-methyl-2-oxopentanoate + L-glutamate [RHEA:18321]
  L-valine + 2-oxoglutarate = 3-methyl-2-oxobutanoate + L-glutamate [RHEA:24813]
  L-isoleucine + 2-oxoglutarate = (S)-3-methyl-2-oxopentanoate + L-glutamate [RHEA:24801]

Not placed at a step:
Member: (R)-citramalate synthase (EC 2.3.3.21). Genes: E4680_07705 (A0A4Z0F8G2)
  pyruvate + acetyl-CoA + H2O = (3R)-citramalate + CoA + H(+) [RHEA:19045]
